EMBL GEMs Mycobacterium conspicuum DSM 44136: Aromatic Compound degradation
Organism: Mycobacterium conspicuum DSM 44136
5 reactions and 5 genes.
The model file names no subsystems; reactions are grouped by the subsystem or pathway that their identifiers have in BiGG, VMH, KEGG or MetaCyc, so a group may be only a fragment of its pathway.

1. Benzoylsuccinyl-CoA thiolase (BSCT)
   Coenzyme A + 4 H+ + O-Succinylbenzoyl-CoA <=> Succinyl-CoA + Benzoyl-CoA  (cytosol)

2. Succinyl:4-hydroxybenzoate CoA transferase (SUCBZT2)
   4-Hydroxybenzoate + Succinyl-CoA <=> Succinate + 4 hydroxybenoyl CoA  (cytosol)

3. 4-hydroxybenzoylCoA reducatse (4HBZR)
   6 H+ + 4 hydroxybenoyl CoA + Ferredoxin (reduced form 4:2) => H2O + Benzoyl-CoA + Ferredoxin (oxidized form 4:2)  (cytosol)
   Genes: WP_085232393.1 and WP_085232449.1 and WP_085236546.1

4. Benzyl alcohol dehydrogenase (BZALDH), EC 1.1.1.90
   Nicotinamide adenine dinucleotide + Benzyl alcohol <=> H+ + Nicotinamide adenine dinucleotide - reduced + Benzaldehyde  (cytosol)
   Genes: WP_085233739.1 or WP_085235342.1

5. Benzaldehyde dehydrogenase (BZDH), EC 1.2.1.29
   H2O + Nicotinamide adenine dinucleotide + Benzaldehyde => 2 H+ + Nicotinamide adenine dinucleotide - reduced + Benzoate  (cytosol)

Genes: WP_085232393.1, WP_085232449.1, WP_085236546.1, WP_085233739.1, WP_085235342.1